Pathway: Hepatitis C - Mastomys coucha (southern multimammate mouse)
KEGG pathway mcoc05160
Organism: Mastomys coucha (southern multimammate mouse) (Eukaryotes > Animals > Mammals > Rodents)
Derived from the reference map by orthology, which does not show that the pathway is active here.
Class: Human Diseases > Infectious disease: viral

[Interactions and regulation (reference wiring, genes placed by orthology)]
* 2-5A activates Oas2 group (Oas2, Oas3, 116068328 [OAS], 116068329 [OAS], 116070696 [OAS], 116070891 [OAS], 116104629 [OAS], 116104630 [OAS]) and Rnasel.
* Rigi activates Mavs.
* Mavs indirectly activates Chuk/Ikbkb/Ikbkg.
* Mavs binds Traf3.
* Traf3 indirectly activates the complex of Tbk1 + Ikbke.
* The complex of Tbk1 + Ikbke activates Irf3/Irf7 by phosphorylation.
* Irf3/Irf7 induces expression of Ifnb1 group (Ifnb1, 116095401 [IFNA], 116095403 [IFNA], 116095406 [IFNA], 116095408 [IFNA], 116095410 [IFNA], 116095416 [IFNA], 116095417 [IFNA], 116095418 [IFNA], 116095419 [IFNA], 116095420 [IFNA], 116095421 [IFNA], 116096218 [IFNA]), Ifng, Tnf and Cxcl10.
* Chuk/Ikbkb/Ikbkg phosphorylates Nfkbia.
* Nfkb1/Rela dissociates from Nfkbia.
* Nfkb1/Rela induces expression of Tnf and Cxcl10.
* Eif2ak2 activates Eif2s1.
* Eif2ak2 activates Chuk/Ikbkb/Ikbkg by phosphorylation.
* Tlr3 activates Ticam1.
* Ticam1 activates Traf3 and the complex of Traf6 + Ripk1.
* Ifnb1 group activates the complex of Ifnar1 + Ifnar2.
* The complex of Ifnar1 + Ifnar2 binds Jak1/Tyk2.
* Jak1/Tyk2 activates Stat1/Stat2 by phosphorylation.
* Stat1/Stat2 binds Irf9.
* Irf9 induces expression of Oas2 group, Eif2ak2, Irf7, 116086632 [MX] and Rsad2.
* Socs3 inhibits Stat1/Stat2.
* Egf activates Egfr.
* Egfr binds Grb2.
* Grb2 binds Sos1/Sos2.
* Sos1/Sos2 activates Kras/Nras.
* Kras/Nras activates Braf/Raf1/Araf.
* Braf/Raf1/Araf activates Map2k1/Map2k2.
* Map2k1/Map2k2 activates Mapk6/Mapk1/Mapk3 by phosphorylation.
* Pik3r2 group (Pik3r2, Pik3r1, Pik3r3, Pik3cb, Pik3ca, Pik3cd) activates Phosphatidylinositol-3,4,5-trisphosphate.
* Phosphatidylinositol-3,4,5-trisphosphate activates Akt1/Akt2/Akt3 by phosphorylation.
* Akt1/Akt2/Akt3 inhibits Gsk3b, Bad and Cdkn1a by phosphorylation.
* Gsk3b inhibits Ctnnb1.
* Ppp2r1b group (Ppp2r1b, Ppp2r1a, Ppp2r2c, Ppp2r2a, Ppp2r2b, Ppp2r2d, Ppp2ca, Ppp2cb) indirectly inhibits Stat1/Stat2.
* Pias1 inhibits Stat1/Stat2.
* Ywhaq group (Ywhaq, Ywhaz, Ywhab, Ywhae, Ywhag, Ywhah, 116068539 [YWHAB_Q_Z]) inhibits Braf/Raf1/Araf.
* Tnf activates Tnfrsf1a.
* Tnfrsf1a binds Tradd.
* Tradd activates Traf2 and Fadd.
* Traf2 indirectly activates Chuk/Ikbkb/Ikbkg.
* Chuk/Ikbkb/Ikbkg activates Nfkbia.
* Fadd activates Casp8.
* Casp8 activates Bid and Casp3.
* Bid activates Bax and Bak1.
* Bak1 activates 116090342 [CYC]/116098897 [CYC].
* 116090342 [CYC]/116098897 [CYC] activates Casp9.
* Casp9 activates Casp3.
* Bax activates 116090342 [CYC]/116098897 [CYC].
* Tp53 induces expression of Cdkn1a.
* Cdkn1a inhibits Cdk2/Cdk4/Cdk6.
* Cdk2/Cdk4/Cdk6 activates Rb1.
* Rb1 dissociates from E2f1/E2f2/E2f3.
* Psme3 activates the complex of Rxra + Nr1h3.
* The complex of Rxra + Nr1h3 induces expression of Ccnd1, Cdk4 and Myc.
* The complex of Rxra + Ppara induces expression of Ccnd1, Cdk4 and Myc.
* Faslg activates Fas.
* Fas activates Fadd.
* Cflar inhibits Casp8.
* Apaf1 binds Casp9.

[Genes]
* Pik3cb (116073929): phosphatidylinositol 4,5-bisphosphate 3-kinase catalytic subunit beta isoform isoform X1 [K00922; EC 2.7.1.153]
* Pik3ca (116095058): phosphatidylinositol 4,5-bisphosphate 3-kinase catalytic subunit alpha isoform isoform X1 [K00922; EC 2.7.1.153]
* Pik3cd (116097037): phosphatidylinositol 4,5-bisphosphate 3-kinase catalytic subunit delta isoform isoform X1 [K00922; EC 2.7.1.153]
* Rnasel (116101429): ribonuclease L [K01165]
* Apaf1 (116075741): apoptotic protease-activating factor 1 [K02084]
* Cdk4 (116075684): cyclin-dependent kinase 4 [K02089; EC 2.7.11.22]
* Cdk6 (116097440): cyclin-dependent kinase 6 [K02091; EC 2.7.11.22]
* Ctnnb1 (116073724): catenin beta-1 [K02105]
* Bad (116103467): bcl2-associated agonist of cell death isoform X1 [K02158]
* Bax (116102201): apoptosis regulator BAX isoform X1 [K02159]
* Casp3 (116069240): caspase-3 [K02187; EC 3.4.22.56]
* Cdk2 (116076163): cyclin-dependent kinase 2 isoform X1 [K02206; EC 2.7.11.22]
* Fadd (116103283): FAS-associated death domain protein [K02373]
* Nfkb1 (116093825): nuclear factor NF-kappa-B p105 subunit isoform X1 [K02580]
* Pik3r2 (116069491): phosphatidylinositol 3-kinase regulatory subunit beta [K02649]
* Pik3r1 (116083721): phosphatidylinositol 3-kinase regulatory subunit alpha isoform X1 [K02649]
* Pik3r3 (116096465): phosphatidylinositol 3-kinase regulatory subunit gamma isoform X1 [K02649]
* Ripk1 (116082569): receptor-interacting serine/threonine-protein kinase 1 [K02861; EC 2.7.11.1]
* Gsk3b (116085894): glycogen synthase kinase-3 beta isoform X1 [K03083; EC 2.7.11.26]
* Sos1 (116080813): son of sevenless homolog 1 [K03099]
* Sos2 (116080934): son of sevenless homolog 2 isoform X1 [K03099]
* Tnf (116074547): tumor necrosis factor isoform X1 [K03156]
* Tnfrsf1a (116099614): tumor necrosis factor receptor superfamily member 1A [K03158]
* Tradd (116070032): tumor necrosis factor receptor type 1-associated DEATH domain protein [K03171]
* Traf2 (116089826): TNF receptor-associated factor 2 [K03173; EC 2.3.2.27]
* Traf3 (116080944): TNF receptor-associated factor 3 [K03174]
* Traf6 (116090551): TNF receptor-associated factor 6 isoform X1 [K03175; EC 2.3.2.27]
* Eif2s1 (116080060): eukaryotic translation initiation factor 2 subunit 1 [K03237]
* Eif3e (116081700): eukaryotic translation initiation factor 3 subunit E [K03250]
* Ppp2r1b (116073310): serine/threonine-protein phosphatase 2A 65 kDa regulatory subunit A beta isoform isoform X1 [K03456]
* Ppp2r1a (116079262): serine/threonine-protein phosphatase 2A 65 kDa regulatory subunit A alpha isoform [K03456]
* Ppp2r2c (116070475): protein phosphatase 2, regulatory subunit B, gamma isoform X1 [K04354]
* Ppp2r2a (116085366): serine/threonine-protein phosphatase 2A 55 kDa regulatory subunit B alpha isoform isoform X1 [K04354]
* Ppp2r2b (116087108): serine/threonine-protein phosphatase 2A 55 kDa regulatory subunit B beta isoform isoform X1 [K04354]
* Ppp2r2d (116103147): serine/threonine-protein phosphatase 2A 55 kDa regulatory subunit B delta isoform isoform X1 [K04354]
* Egf (116093773): pro-epidermal growth factor [K04357]
* Egfr (116071392): epidermal growth factor receptor [K04361; EC 2.7.10.1]
* Grb2 (116076719): growth factor receptor-bound protein 2 [K04364]
* Braf (116098774): serine/threonine-protein kinase B-raf isoform X1 [K04365; EC 2.7.11.1]
* Raf1 (116099433): RAF proto-oncogene serine/threonine-protein kinase isoform X1 [K04366; EC 2.7.11.1]
* Map2k1 (116073764): dual specificity mitogen-activated protein kinase kinase 1 [K04368; EC 2.7.12.2]
* Map2k2 (116076013): dual specificity mitogen-activated protein kinase kinase 2 isoform X1 [K04369; EC 2.7.12.2]
* Mapk6 (116073648): mitogen-activated protein kinase 6 [K04371; EC 2.7.11.24]
* Mapk1 (116085641): mitogen-activated protein kinase 1 [K04371; EC 2.7.11.24]
* Mapk3 (116102969): mitogen-activated protein kinase 3 [K04371; EC 2.7.11.24]
* Myc (116082253): myc proto-oncogene protein [K04377]
* Ppp2ca (116077586): serine/threonine-protein phosphatase 2A catalytic subunit alpha isoform [K04382; EC 3.1.3.16]
* Ppp2cb (116104772): serine/threonine-protein phosphatase 2A catalytic subunit beta isoform [K04382; EC 3.1.3.16]
* Faslg (116070785): tumor necrosis factor ligand superfamily member 6 [K04389]
* Fas (116103761): tumor necrosis factor receptor superfamily member 6 [K04390]
* Casp8 (116088467): caspase-8 [K04398; EC 3.4.22.61]
* Casp9 (116096967): caspase-9 [K04399; EC 3.4.22.62]
* Tp53 (116077116): cellular tumor antigen p53 isoform X1 [K04451]
* Akt1 (116079779): RAC-alpha serine/threonine-protein kinase [K04456; EC 2.7.11.1]
* Akt2 (116101889): RAC-beta serine/threonine-protein kinase [K04456; EC 2.7.11.1]
* Akt3 (116104026): RAC-gamma serine/threonine-protein kinase isoform X1 [K04456; EC 2.7.11.1]
* Chuk (116103881): inhibitor of nuclear factor kappa-B kinase subunit alpha isoform X1 [K04467; EC 2.7.11.10]
* Ccnd1 (116103285): G1/S-specific cyclin-D1 isoform X1 [K04503]
* Ifng (116076208): interferon gamma [K04687]
* Stat3 (116076801): signal transducer and activator of transcription 3 isoform X1 [K04692]
* Irf9 (116084367): interferon regulatory factor 9 [K04693]
* Socs3 (116078408): suppressor of cytokine signaling 3 [K04696]
* Pias1 (116073593): E3 SUMO-protein ligase PIAS1 isoform X1 [K04706; EC 2.3.2.-]
* Cflar (116088466): CASP8 and FADD-like apoptosis regulator isoform X1 [K04724]
* Bid (116099518): BH3-interacting domain death agonist isoform X1 [K04726]
* Nfkbia (116080443): NF-kappa-B inhibitor alpha [K04734]
* Rela (116103403): transcription factor p65 isoform X1 [K04735]
* Ifnar1 (116086128): interferon alpha/beta receptor 1 [K05130]
* Ifnar2 (116086124): interferon alpha/beta receptor 2 isoform X1 [K05131]
* Tlr3 (116069217): toll-like receptor 3 isoform X1 [K05401]
* Tbk1 (116076589): serine/threonine-protein kinase TBK1 [K05410; EC 2.7.11.10]
* Irf3 (116102161): interferon regulatory factor 3 isoform X1 [K05411]
* 116095401: interferon alpha [K05414]
* 116095403: interferon alpha [K05414]
* 116095406: interferon alpha [K05414]
* 116095408: interferon alpha [K05414]
* 116095410: interferon alpha [K05414]
* 116095416: interferon alpha-1-like [K05414]
* 116095417: interferon alpha [K05414]
* 116095418: interferon alpha [K05414]
* 116095419: interferon alpha [K05414]
* 116095420: interferon alpha [K05414]
* 116095421: interferon alpha [K05414]
* 116096218: interferon alpha [K05414]
* Ifnb1 (116095400): interferon beta [K05415]
* Ticam1 (116075485): TIR domain-containing adapter molecule 1 isoform X1 [K05842]
* 116068514: claudin-13-like isoform X1 [K06087]
* Cldn4 (116068516): claudin-4 [K06087]
* Cldn3 (116068520): claudin-3 [K06087]
* Cldn22 (116069258): claudin-22 [K06087]
* 116069260: claudin-22-like [K06087]
* Cldn15 (116070957): claudin-15 [K06087]
* Cldn23 (116071342): claudin-23 [K06087]
* Cldn18 (116072929): claudin-18 isoform X1 [K06087]
* Cldn25 (116073287): putative claudin-25 [K06087]
* Cldn7 (116077103): claudin-7 [K06087]
* Cldn6 (116077675): claudin-6 [K06087]
* Cldn9 (116077676): claudin-9 [K06087]
* Cldn20 (116078098): claudin-20 [K06087]
* 116078761: claudin-34-like [K06087]
* Cldn10 (116084108): claudin-10 isoform X1 [K06087]
* Cldn1 (116085768): claudin-1 [K06087]
* Cldn5 (116086319): claudin-5 [K06087]
* Cldn16 (116086362): claudin-16 [K06087]
* Cldn8 (116086542): claudin-8 [K06087]
* Cldn17 (116086544): claudin-17 [K06087]
* Cldn14 (116086619): claudin-14 isoform X1 [K06087]
* Cldn34 (116089917): claudin-34 [K06087]
* 116093297: claudin-34-like [K06087]
* 116093332: claudin-34-like [K06087]
* 116094363: claudin-34-like [K06087]
* Cldn2 (116094897): claudin-2 [K06087]
* Cldn11 (116095033): claudin-11 [K06087]
* Cldn19 (116095540): claudin-19 [K06087]
* Cldn12 (116097459): claudin-12 [K06087]
* Ocln (116083458): occludin isoform X1 [K06088]
* Cd81 (116103255): CD81 antigen [K06508]
* Rb1 (116085075): retinoblastoma-associated protein [K06618]
* E2f3 (116081717): transcription factor E2F3 isoform X1 [K06620]
* Cdkn1a (116075178): cyclin-dependent kinase inhibitor 1 [K06625]
* Ywhae (116078815): 14-3-3 protein epsilon isoform X1 [K06630]
* Psme3 (116077994): proteasome activator complex subunit 3 isoform X1 [K06698]
* Ikbkb (116069014): inhibitor of nuclear factor kappa-B kinase subunit beta [K07209; EC 2.7.11.10]
* Ikbkg (116086280): NF-kappa-B essential modulator isoform X1 [K07210]
* Ikbke (116098877): inhibitor of nuclear factor kappa-B kinase subunit epsilon [K07211; EC 2.7.11.10]
* Ppara (116077376): peroxisome proliferator-activated receptor alpha [K07294]
* Kras (116099791): GTPase KRas isoform X1 [K07827]
* Nras (116093530): GTPase NRas [K07828]
* Rxra (116089888): retinoic acid receptor RXR-alpha isoform X1 [K08524]
* Nr1h3 (116090464): oxysterols receptor LXR-alpha isoform X1 [K08536]
* 116090342: cytochrome c [K08738]
* 116098897: cytochrome c [K08738]
* Araf (116073820): serine/threonine-protein kinase A-Raf [K08845; EC 2.7.11.1]
* E2f2 (116095785): transcription factor E2F2 [K09389]
* Irf7 (116103213): interferon regulatory factor 7 isoform X1 [K09447]
* Jak1 (116096295): tyrosine-protein kinase JAK1 [K11217; EC 2.7.10.2]
* Tyk2 (116073782): non-receptor tyrosine-protein kinase TYK2 isoform X1 [K11219; EC 2.7.10.2]
* Stat1 (116088407): signal transducer and activator of transcription 1-alpha/beta [K11220]
* Stat2 (116076236): signal transducer and activator of transcription 2 [K11221]
* Ldlr (116072569): low-density lipoprotein receptor isoform X1 [K12473]
* Rigi (116095818): probable ATP-dependent RNA helicase DDX58 [K12646; EC 5.6.2.6]
* Mavs (116090959): mitochondrial antiviral-signaling protein [K12648]
* Cxcl10 (116104497): C-X-C motif chemokine 10 [K12671]
* Scarb1 (116068448): scavenger receptor class B member 1 isoform X1 [K13885]
* Bak1 (116075029): bcl-2 homologous antagonist/killer [K14021]
* Oas2 (116068327): 2'-5'-oligoadenylate synthase 2 [K14216; EC 2.7.7.84]
* 116068328: 2'-5'-oligoadenylate synthase 1A-like isoform X1 [K14216; EC 2.7.7.84]
* 116068329: inactive 2'-5'-oligoadenylate synthase 1B-like isoform X1 [K14216; EC 2.7.7.84]
* 116070696: inactive 2'-5' oligoadenylate synthetase 1C-like [K14216; EC 2.7.7.84]
* Oas3 (116070888): 2'-5'-oligoadenylate synthase 3 [K14216; EC 2.7.7.84]
* 116070891: inactive 2'-5'-oligoadenylate synthase 1D-like isoform X1 [K14216; EC 2.7.7.84]
* 116104629: 2'-5'-oligoadenylate synthase 1A-like [K14216; EC 2.7.7.84]
* 116104630: inactive 2'-5'-oligoadenylate synthase 1D-like [K14216; EC 2.7.7.84]
* 116086632: interferon-induced GTP-binding protein Mx1-like [K14754]
* Rsad2 (116080126): radical S-adenosyl methionine domain-containing protein 2 [K15045]
* Eif2ak2 (116080069): interferon-induced, double-stranded RNA-activated protein kinase [K16195; EC 2.7.11.1]
* 116068539: 14-3-3 protein theta-like [K16197]
* Ywhaq (116079782): 14-3-3 protein theta [K16197]
* Ywhaz (116081762): 14-3-3 protein zeta/delta [K16197]
* Ywhab (116091353): 14-3-3 protein beta/alpha [K16197]
* Ywhag (116068554): 14-3-3 protein gamma [K16198]
* Ywhah (116069796): 14-3-3 protein eta [K16198]
* E2f1 (116091213): transcription factor E2F1 [K17454]
